Protein lipoylation via endogenous pathway in Trichoplusia ni

Class: Protein modification. Proteins placed by automatic annotation (unreviewed entries).

Sub-pathway: protein N(6)-(lipoyl)lysine from octanoyl-[acyl-carrier-protein]
Step 1 of 2: lipoyl(octanoyl) transferase (EC 2.3.1.181). Genes: LOC113492596 (A0A7E5VCA3)
  octanoyl-[ACP] + L-lysyl-[protein] = N(6)-octanoyl-L-lysyl-[protein] + holo-[ACP] + H(+) [RHEA:17665]
Step 2 of 2: lipoyl synthase (EC 2.8.1.8). Genes: LOC113507308 (A0A7E5WYM7)
  [[Fe-S] cluster scaffold protein carrying a second [4Fe-4S](2+) cluster] + N(6)-octanoyl-L-lysyl-[protein] + 2 oxidized [2Fe-2S]-[ferredoxin] + 2 S-adenosyl-L-methionine + 4 H(+) = [[Fe-S] cluster scaffold protein] + N(6)-[(R)-dihydrolipoyl]-L-lysyl-[protein] + 4 Fe(3+) + 2 hydrogen sulfide + 2 5'-deoxyadenosine + 2 L-methionine + 2 reduced [2Fe-2S]-[ferredoxin] [RHEA:16585]
